Organism: Mus musculus (translated from human by orthology)

Regulation collected from pathway and interaction resources:
1. Src (Proto-oncogene tyrosine-protein kinase Src) activates [this gene product] [PhosphoSite, REACH, RLIMS-P, SIGNOR, Sparser, iPTMnet; PMID 23678037, 27603901]
2. Ar (Androgen receptor) regulates transcription of [this gene product] [HTRIdb; PMID 20610535]
3. Pttg1 (Securin) induces transcription of [this gene product] [TRRUST; PMID 15886233]
4. Runx2 (Runt-related transcription factor 2) induces transcription of [this gene product] [ExTRI, NTNU.Curated; PMID 15190888]
5. Transcription factors without a cited paper, each regulates transcription of [this gene product]: Stat1 [PAZAR, RegNetwork, TRED, DoRothEA confidence A]
6. Phosphorylation at Tyr171 by Src [PhosphoSite, REACH, RLIMS-P, Sparser; PMID 23678037, 27603901]
7. Binding partners, no direction known: Pttg1 [HPRD, Lit-BM-17; PMID 10781616]

Target: Pttg1ip
Identifier: Q8R143
Protein name: Pituitary tumor-transforming gene 1 protein-interacting protein